Target: Tyrp1
Organism: Rattus norvegicus (translated from human by orthology)
Evidence: text mining, prediction, high-throughput screens or automatic expansion of pathway diagrams; not curated as such by hand
Identifier: D3ZH71

Text-mined or predicted regulation:
Tbpl1 induces transcription of Tyrp1 [ExTRI; PMID 1142425, 1268252, 1756720, 3026921, 6337120, 793630, 796672, 8995290]
Neurod1 (Neurogenic differentiation factor 1) induces transcription of Tyrp1 [ExTRI; PMID 14632202, 9447965]
A0A0G2JSI8 induces transcription of Tyrp1 [ExTRI; PMID 12140757]
B2DBE3 induces transcription of Tyrp1 [ExTRI; PMID 20709022]
Nr4a1 (Nuclear receptor subfamily 4 group A member 1) induces transcription of Tyrp1 [ExTRI; PMID 23416839]
Nr4a2 induces transcription of Tyrp1 [ExTRI; PMID 23416839]
Otx2 induces transcription of Tyrp1 [ExTRI; PMID 12663655]
Pax3 induces transcription of Tyrp1 [ExTRI; PMID 10480898]
Transcription factors without a cited paper, each regulates transcription of Tyrp1: A0A8I5ZMQ8, Gata2, Gata3, Tal1, Tfap2c [PAZAR, DoRothEA confidence D]; A6IIG2 [RegNetwork, TRED, DoRothEA confidence D]; Foxa1 [HOCOMOCO, JASPAR, PAZAR, DoRothEA confidence C]